Enterobacter roggenkampii RHBSTW-00685

Carbohydrate-active enzymes of this genome, by CAZy family (locus or protein name [GenBank protein]).
Taxonomy ID: 1812935
Lineage: cellular organisms; Bacteria; Pseudomonadati; Pseudomonadota; Gammaproteobacteria; Enterobacterales; Enterobacteriaceae; Enterobacter; Enterobacter cloacae complex
Glycoside Hydrolases (GH) in 79 proteins; GlycosylTransferases (GT) in 43 proteins; Polysaccharide Lyases (PL) in 1 proteins; Carbohydrate Esterases (CE) in 6 proteins; Auxiliary Activitys (AA) in 1 proteins; Carbohydrate-Binding Modules (CBM) in 14 proteins

GH1
  HV266_00225 [QLU90082.1]
  HV266_18715 [QLU93464.1]
  HV266_06965 [QLU91302.1]
  HV266_19545 (BglA) [QLU93619.1]
  HV266_17220 [QLU93196.1]
  HV266_19230 [QLU93562.1]
GH2
  HV266_05125 [QLU90967.1]
  HV266_25150 (LacZ) [QLU94852.1]
GH3
  HV266_09670 [QLU91806.1]
  HV266_16040 (BglX) [QLU92979.1]
  HV266_08755 (NagZ) [QLU91635.1]
GH4
  HV266_00100 [QLU90060.1]
  HV266_09465 [QLU91768.1]
  HV266_17445 [QLU93236.1]
GH5
  HV266_02765 [QLU90532.1]
GH8
  HV266_23070 (BcsZ) [QLU94671.1]
GH13
  HV266_12505 [QLU92331.1]
  HV266_02595 (TreC) [QLU90505.1]
  HV266_11735 (TreY) [QLU92183.1]
  HV266_14630 (AmyA) [QLU92725.1]
  HV266_19375 [QLU93591.1]
  HV266_23230 [QLU94294.1]
GH18
  HV266_09305 [QLU91738.1]
GH18+CBM5+CBM5
  HV266_07325 [QLU91371.1]
GH19
  HV266_09020 [QLU91685.1]
GH19+CBM73
  HV266_07335 [QLU91373.1]
GH20
  HV266_02615 [QLU90508.1]
GH23
  HV266_03265 (SltY) [QLU90625.1]
  HV266_17580 (MltF) [QLU93261.1]
  HV266_07330 (IagB) [QLU91372.1]
  HV266_13825 (EmtA) [QLU92576.1]
  HV266_19905 (MltC) [QLU94647.1]
GH23+CBM50+CBM50
  HV266_04260 (MltD) [QLU90807.1]
GH24
  HV266_12945 [QLU94581.1]
  HV266_04490 [QLU90847.1]
  HV266_23005 (fragment) [QLU94258.1]
  HV266_14815 [QLU92760.1]
  HV266_13255 [QLU92469.1]
  HV266_10325 [QLU91924.1]
  HV266_08445 [QLU91578.1]
  HV266_17805 [QLU94631.1]
  HV266_15785 [QLU92932.1]
GH28
  HV266_11645 [QLU92168.1]
GH31
  HV266_00505 (YicI) [QLU90131.1]
  HV266_09255 [QLU91728.1]
  HV266_23850 [QLU94407.1]
  HV266_06990 [QLU91307.1]
GH32
  HV266_11810 [QLU92197.1]
GH36
  HV266_21300 [QLU93941.1]
  HV266_23735 [QLU94385.1]
GH37
  HV266_13810 [QLU92573.1]
  HV266_22990 (TreF) [QLU94255.1]
GH38
  HV266_06505 (MngB) [QLU91218.1]
GH43
  HV266_03760 [QLU90719.1]
GH43+CBM91
  HV266_02695 [QLU90522.1]
GH65
  HV266_12470 [QLU92324.1]
GH73
  HV266_08620 (FlgJ) [QLU91611.1]
  HV266_23225 [QLU94293.1]
GH77
  HV266_22565 (MalQ) [QLU94175.1]
GH88
  HV266_20340 [QLU93761.1]
GH102
  HV266_19100 (MltA) [QLU93539.1]
GH103
  HV266_18635 (MltB) [QLU93448.1]
GH104
  HV266_20675 [QLU94653.1]
GH105
  HV266_14300 [QLU94594.1]
GH127
  HV266_23255 [QLU94299.1]
GH154
  HV266_20355 [QLU93763.1]
GH186
  HV266_08260 (MdoG) [QLU91542.1]
  HV266_11355 [QLU92116.1]
GHnc
  HV266_18935 [QLU93507.1]
  HV266_25090 [QLU94846.1]
  HV266_24725 [QLU94767.1]
  HV266_25490 [QLU94911.1]
  HV266_08705 (YceG) [QLU91627.1]
GT2
  HV266_00700 [QLU90169.1]
  HV266_00615 [QLU90152.1]
  HV266_00655 [QLU90160.1]
  HV266_00625 [QLU90154.1]
  HV266_12805 [QLU92386.1]
  HV266_15590 (WcaA) [QLU92895.1]
  HV266_22855 [QLU94232.1]
  HV266_14650 [QLU92728.1]
  HV266_08265 (MdoH) [QLU91543.1]
  HV266_04475 [QLU90844.1]
  HV266_15570 (WcaE) [QLU92891.1]
  HV266_20030 (PgaC) [QLU93705.1]
GT4
  HV266_00635 [QLU90156.1]
  HV266_00695 [QLU90168.1]
  HV266_00630 [QLU90155.1]
  HV266_15470 [QLU92872.1]
  HV266_15480 [QLU92874.1]
  HV266_15545 (WcaI) [QLU92887.1]
  HV266_15485 [QLU92875.1]
  HV266_15465 [QLU92871.1]
  HV266_15515 (WcaL) [QLU92881.1]
GT5
  HV266_22605 (GlgA) [QLU94667.1]
GT9
  HV266_00665 (RfaC) [QLU90162.1]
  HV266_00640 (RfaQ) [QLU90157.1]
  HV266_00670 (RfaF) [QLU90163.1]
GT17
  HV266_10830 [QLU92015.1]
GT19
  HV266_04110 (LpxB) [QLU90784.1]
GT20
  HV266_14420 (OtsA) [QLU92689.1]
GT26
  HV266_00820 (RffM) [QLU90190.1]
GT28
  HV266_03660 (MurG) [QLU90700.1]
GT30
  HV266_00620 (WaaA) [QLU90153.1]
GT35
  HV266_22600 (GlgP) [QLU94182.1]
  HV266_22570 (MalP) [QLU94176.1]
GT51
  HV266_21620 (MtgA) [QLU94001.1]
  HV266_17430 (PbpC) [QLU93233.1]
  HV266_22470 (MrcA) [QLU94157.1]
  HV266_03955 (MrcB) [QLU90753.1]
GT56
  HV266_00810 [QLU90188.1]
GT119
  HV266_03655 (FtsW) [QLU90699.1]
  HV266_06155 (MrdB) [QLU91160.1]
GT120
  HV266_00815 (WzyE) [QLU90189.1]
GT121
  HV266_00650 [QLU90159.1]
GTnc
  HV266_15580 (WcaC) [QLU92893.1]
PL22
  HV266_19305 [QLU93577.1]
CE4+GH153
  HV266_20025 (PgaB) [QLU93704.1]
CE8
  HV266_06680 [QLU91246.1]
CE9
  HV266_21275 (NagA) [QLU93936.1]
  HV266_06305 (NagA) [QLU91182.1]
CE11
  HV266_03690 (LpxC) [QLU90706.1]
CEnc
  HV266_09470 (ChbG) [QLU91769.1]
AA10+CBM73
  HV266_02620 (GbpA) [QLU90509.1]
CBM34+GH13
  HV266_04775 (MalZ) [QLU90900.1]
CBM48+GH13
  HV266_11740 (TreZ) [QLU92184.1]
  HV266_11730 (GlgX) [QLU92182.1]
  HV266_22615 (GlgX) [QLU94184.1]
CBM50
  HV266_18850 (NlpD) [QLU93490.1]
  HV266_19480 [QLU93607.1]
  HV266_20330 (LysM) [QLU93759.1]
  HV266_14200 (MepM) [QLU92647.1]
CBMnc+GH13
  HV266_22620 (GlgB) [QLU94185.1]